# Campylobacter sp. 19-13652

Carbohydrate-active enzymes of this genome, by CAZy family (locus or protein name [GenBank protein]).
Taxonomy ID: 2840180
Lineage: cellular organisms; Bacteria; Pseudomonadati; Campylobacterota; Epsilonproteobacteria; Campylobacterales; Campylobacteraceae; Campylobacter; unclassified Campylobacter
Glycoside Hydrolases (GH) in 2 proteins; GlycosylTransferases (GT) in 21 proteins; Carbohydrate Esterases (CE) in 1 proteins; Carbohydrate-Binding Modules (CBM) in 1 proteins

GH23
  LBC_04980 [BCX79036.1]
GH23+CBM50
  LBC_05280 [BCX79066.1]
GT2
  LBC_14950 [BCX80033.1]
GT4
  LBC_14710 [BCX80009.1]
  LBC_13540 (fragment) [BCX79892.1]
  LBC_12740 [BCX79812.1]
  LBC_13550 (fragment) [BCX79893.1]
  LBC_14750 [BCX80013.1]
  LBC_14730 [BCX80011.1]
GT4+GT4
  LBC_14280 [BCX79966.1]
GT9
  LBC_14940 [BCX80032.1]
  LBC_13490 [BCX79887.1]
  LBC_14720 [BCX80010.1]
  LBC_14980 (WaaC) [BCX80036.1]
GT19
  LBC_02670 (LpxB) [BCX78805.1]
GT25
  LBC_17320 [BCX80270.1]
GT28
  LBC_11340 (MurG) [BCX79672.1]
GT30
  LBC_08290 (KdtA) [BCX79367.1]
GT51
  LBC_07710 (PbpA) [BCX79309.1]
GT119
  LBC_12050 (MrdB) [BCX79743.1]
  LBC_11330 [BCX79671.1]
GTnc
  LBC_14740 [BCX80012.1]
  LBC_06490 [BCX79187.1]
CE11
  LBC_13350 (LpxC) [BCX79873.1]